Nucleotide Salvage Pathway in Mangrovibacter phragmitis MP23
Subsystem of EMBL GEMs Mangrovibacter phragmitis MP23, a genome-scale metabolic model of Mangrovibacter phragmitis MP23. It holds 137 reactions and 96 genes.
The model file names no subsystems; reactions are grouped by the subsystem or pathway that their identifiers have in BiGG, VMH, KEGG or MetaCyc, so a group may be only a fragment of its pathway.

1. 2',3'-cyclic-nucleotide phosphodiesterase (UMP) (periplasm) (23PDE2pp), EC 3.1.4.16
   2',3'-Cyclic UMP + H2O => 3'-UMP + H+  (periplasm)

2. 2',3'-cyclic-nucleotide phosphodiesterase (CMP) (periplasm) (23PDE4pp), EC 3.1.4.16
   2',3'-Cyclic CMP + H2O => 3'-cmp + H+  (periplasm)

3. 2',3'-cyclic-nucleotide phosphodiesterase (AMP) (periplasm) (23PDE7pp), EC 3.1.4.16
   2',3'-Cyclic AMP + H2O => 3'-AMP + H+  (periplasm)

4. 2',3'-cyclic-nucleotide phosphodiesterase (GMP) (periplasm) (23PDE9pp), EC 3.1.4.16
   2',3'-Cyclic GMP + H2O => 3'-GMP + H+  (periplasm)

5. Adenylate kinase (ADK1), EC 2.7.4.3
   AMP + ATP <=> 2 ADP  (cytosol)
   Genes: WP_064599363.1

6. Adentylate kinase (GTP) (ADK3), EC 2.7.4.4
   AMP + GTP <=> ADP + GDP  (cytosol)
   Genes: WP_064599363.1

7. Adenylate cyclase (ADNCYC), EC 4.6.1.1
   ATP => CAMP + Diphosphate  (cytosol)
   Genes: WP_064596889.1

8. 3',5'-cyclic-nucleotide phosphodiesterase (PDE1), EC 3.1.4.53
   CAMP + H2O => AMP + H+  (cytosol)
   Genes: WP_064596611.1 or WP_064596816.1 or WP_064597482.1 or WP_064600409.1

9. ADPribose diphosphatase (ADPRDP), EC 3.6.1.13
   ADPribose + H2O => AMP + 2 H+ + Alpha-D-Ribose 5-phosphate  (cytosol)
   Genes: WP_064597990.1 or WP_064598076.1 or WP_064600410.1

10. AMP nucleosidase (AMPN), EC 3.2.2.4
   AMP + H2O => Adenine + Alpha-D-Ribose 5-phosphate  (cytosol)
   Genes: WP_064594452.1

11. Adenine phosphoribosyltransferase (ADPT), EC 2.4.2.8
   Adenine + 5-Phospho-alpha-D-ribose 1-diphosphate => AMP + Diphosphate  (cytosol)
   Genes: WP_064599355.1

12. Purine-nucleoside phosphorylase (Adenosine) (PUNP1), EC 2.4.2.1
   Adenosine + Phosphate <=> Adenine + Alpha-D-Ribose 1-phosphate  (cytosol)
   Genes: WP_036106415.1

13. Purine-nucleoside phosphorylase (Deoxyadenosine) (PUNP2), EC 2.4.2.1
   Deoxyadenosine + Phosphate <=> 2-Deoxy-D-ribose 1-phosphate + Adenine  (cytosol)
   Genes: WP_036106415.1

14. Deoxyuridine phosphorylase (DURIPP), EC 2.4.2.4
   Deoxyuridine + Phosphate <=> 2-Deoxy-D-ribose 1-phosphate + Uracil  (cytosol)
   Genes: WP_036106415.1 or WP_064598666.1

15. Purine-nucleoside phosphorylase (Deoxyguanosine) (PUNP4), EC 2.4.2.4
   Deoxyguanosine + Phosphate <=> 2-Deoxy-D-ribose 1-phosphate + Guanine  (cytosol)
   Genes: WP_036106415.1

16. Purine-nucleoside phosphorylase (Deoxyinosine) (PUNP6), EC 2.4.2.4
   Deoxyinosine + Phosphate <=> 2-Deoxy-D-ribose 1-phosphate + Hypoxanthine  (cytosol)
   Genes: WP_036106415.1

17. Thymidine phosphorylase (TMDPP), EC 2.4.2.4
   Phosphate + Thymidine <=> 2-Deoxy-D-ribose 1-phosphate + Thymine  (cytosol)
   Genes: WP_064598666.1

18. Hypoxanthine dehydrogenase (HXAND), EC 1.17.1.4
   H2O + Hypoxanthine + Nicotinamide adenine dinucleotide => H+ + Nicotinamide adenine dinucleotide - reduced + Xanthine  (cytosol)
   Genes: WP_064593458.1 and WP_064593460.1

19. Purine-nucleoside phosphorylase (Xanthosine) (PUNP7), EC 2.4.2.1
   Phosphate + Xanthosine <=> Alpha-D-Ribose 1-phosphate + Xanthine  (cytosol)
   Genes: WP_036106415.1

20. Purine-nucleoside phosphorylase (Guanosine) (PUNP3), EC 2.4.2.15
   Guanosine + Phosphate <=> Guanine + Alpha-D-Ribose 1-phosphate  (cytosol)
   Genes: WP_036106415.1

21. Guanine deaminase (GUAD), EC 3.5.4.3
   Guanine + H+ + H2O => Ammonium + Xanthine  (cytosol)
   Genes: WP_064593456.1

22. Xanthine dehydrogenase (XAND), EC 1.17.1.4
   H2O + Nicotinamide adenine dinucleotide + Xanthine => H+ + Nicotinamide adenine dinucleotide - reduced + Urate  (cytosol)
   Genes: WP_064593458.1 and WP_064593460.1

23. Xanthine phosphoribosyltransferase (XPPT), EC 2.4.2.8
   5-Phospho-alpha-D-ribose 1-diphosphate + Xanthine => Diphosphate + Xanthosine 5'-phosphate  (cytosol)
   Genes: WP_064596430.1

24. 5'-nucleotidase (XMP) (NTD10), EC 3.1.3.5
   H2O + Xanthosine 5'-phosphate => Phosphate + Xanthosine  (cytosol)
   Genes: WP_064600992.1

25. Xanthosine hydrolase (XTSNH), EC 3.2.2.1
   H2O + Xanthosine => D-Ribose + Xanthine  (cytosol)
   Genes: WP_064598731.1

26. Guanine phosphoribosyltransferase (GUAPRT), EC 2.4.2.8
   Guanine + 5-Phospho-alpha-D-ribose 1-diphosphate => GMP + Diphosphate  (cytosol)
   Genes: WP_064596430.1 or WP_074388816.1

27. Guanylate kinase (GMP:ATP) (GK1), EC 2.7.4.8
   ATP + GMP <=> ADP + GDP  (cytosol)
   Genes: WP_064596238.1

28. 5'-nucleotidase (GMP) (NTD9), EC 3.1.3.5
   GMP + H2O => Guanosine + Phosphate  (cytosol)
   Genes: WP_064600992.1

29. Guanosine kinase (GSNK), EC 2.7.1.73
   ATP + Guanosine => ADP + GMP + H+  (cytosol)
   Genes: WP_064599365.1

30. Purine-nucleoside phosphorylase (Inosine) (PUNP5), EC 2.4.2.15
   Inosine + Phosphate <=> Hypoxanthine + Alpha-D-Ribose 1-phosphate  (cytosol)
   Genes: WP_036106415.1

31. Hypoxanthine phosphoribosyltransferase (Hypoxanthine) (HXPRT), EC 2.4.2.8
   Hypoxanthine + 5-Phospho-alpha-D-ribose 1-diphosphate => IMP + Diphosphate  (cytosol)
   Genes: WP_064596430.1 or WP_074388816.1

32. 5'-nucleotidase (IMP) (NTD11), EC 3.1.3.5
   H2O + IMP => Inosine + Phosphate  (cytosol)
   Genes: WP_064600992.1

33. Inosine hydrolase (INSH), EC 3.2.2.8
   H2O + Inosine => Hypoxanthine + D-Ribose  (cytosol)
   Genes: WP_064598731.1

34. Insosine kinase (INSK), EC 2.7.1.73
   ATP + Inosine => ADP + H+ + IMP  (cytosol)
   Genes: WP_064599365.1

35. Pyrimidine-nucleoside phosphorylase (uracil) (PYNP2r), EC 2.4.2.3
   Phosphate + Uridine <=> Alpha-D-Ribose 1-phosphate + Uracil  (cytosol)
   Genes: WP_036115512.1

36. Pyrimidine oxygenase (PYROX)
   H+ + Nicotinamide adenine dinucleotide - reduced + O2 + Uracil => Nicotinamide adenine dinucleotide + Ureidoacrylate peracid  (cytosol)
   Genes: WP_064600116.1 and WP_064600130.1

37. Peroxyureidoacrylate hydrolase (URACPAH), EC 3.5.1.110
   H2O + Ureidoacrylate peracid => Carbamate + H+ + Peroxyaminoacrylate  (cytosol)
   Genes: WP_064600127.1

38. Carbamate deaminase (CBMD), EC 4.2.1.104
   Carbamate + 2 H+ => CO2 + Ammonium  (cytosol)
   Genes: none (spontaneous)

39. Peroxyaminoacrylate reductase (POAACR)
   Nicotinamide adenine dinucleotide - reduced + Peroxyaminoacrylate => 3-Aminoacrylate + H2O + Nicotinamide adenine dinucleotide  (cytosol)
   Genes: WP_064600124.1

40. 3-aminoacrylate hydrolase (3AMACHYD), EC 3.5.1.-
   3-Aminoacrylate + H+ + H2O => Malonate semialdehyde + Ammonium  (cytosol)
   Genes: WP_064600121.1

41. Malonic semialdehyde reductase (MSAR), EC 1.1.1.298
   H+ + Malonate semialdehyde + Nicotinamide adenine dinucleotide phosphate - reduced => 3-Hydroxypropanoate + Nicotinamide adenine dinucleotide phosphate  (cytosol)
   Genes: WP_064595411.1 or WP_064600118.1

42. Uracil phosphoribosyltransferase (UPPRT), EC 2.4.2.9
   5-Phospho-alpha-D-ribose 1-diphosphate + Uracil => Diphosphate + UMP  (cytosol)
   Genes: WP_064595901.1

43. 5'-nucleotidase (UMP) (NTD2), EC 3.1.3.5
   H2O + UMP => Phosphate + Uridine  (cytosol)
   Genes: WP_064596902.1 or WP_064598650.1 or WP_064600992.1

44. Uridine kinase (GTP:Uridine) (URIK2), EC 2.7.1.48
   GTP + Uridine => GDP + H+ + UMP  (cytosol)
   Genes: WP_064594818.1

45. UMP kinase (UMPK), EC 2.7.4.4
   ATP + UMP <=> ADP + UDP  (cytosol)
   Genes: WP_036106019.1 or WP_064599982.1

46. Ap4A synthetase (AP4AS), EC 2.7.7
   2 ATP + H+ => P1,P4-Bis(5'-adenosyl) tetraphosphate + Diphosphate  (cytosol)
   Genes: WP_064601187.1

47. Ap4A hydrolase (AP4AH), EC 3.6.1.41
   P1,P4-Bis(5'-adenosyl) tetraphosphate + H2O => 2 ADP + 2 H+  (cytosol)
   Genes: WP_064598742.1

48. ATP amine hydrolysis (spontaneous) (ATPHs), EC 3.5.4.18
   ATP + H+ + H2O => ITP + Ammonium  (cytosol)
   Genes: none (spontaneous)

49. Adentylate kinase (ITP) (ADK4)
   AMP + ITP <=> ADP + IDP  (cytosol)
   Genes: WP_064599363.1

50. Nucleoside-triphosphatase (ITP) (NTP10), EC 3.6.1.5
   H2O + ITP => H+ + IDP + Phosphate  (cytosol)
   Genes: WP_064598682.1 or WP_074388813.1

51. Nucleoside triphosphate pyrophosphorylase (itp) (NTPP9), EC 3.6.1.8
   H2O + ITP => H+ + IMP + Diphosphate  (cytosol)
   Genes: WP_064601231.1

52. Cytosine deaminase (CSND), EC 3.5.4.1
   Cytosine + H+ + H2O => Ammonium + Uracil  (cytosol)
   Genes: WP_064597976.1 or WP_082917836.1

53. Cytidylate kinase (CMP) (CYTK1), EC 2.7.4.25
   ATP + CMP <=> ADP + CDP  (cytosol)
   Genes: WP_064599982.1

54. Nucleoside-diphosphate kinase (ATP:CDP) (NDPK3), EC 2.7.4.6
   ATP + CDP <=> ADP + CTP  (cytosol)
   Genes: WP_036116345.1 or WP_064599363.1

55. Nucleoside-triphosphatase (CTP) (NTP5), EC 3.6.1.5
   CTP + H2O => CDP + H+ + Phosphate  (cytosol)
   Genes: WP_074388813.1

56. Ribonucleoside-diphosphate reductase (CDP) (RNDR3), EC 1.17.4.1
   CDP + Reduced thioredoxin => DCDP + H2O + Oxidized thioredoxin  (cytosol)
   Genes: WP_036115406.1 or WP_064596075.1 or (WP_036115937.1 and WP_064595149.1) or (WP_064600858.1 and WP_064601022.1) or (WP_036115406.1 and WP_036115937.1 and WP_064595149.1) or (WP_036115937.1 and WP_064595149.1 and WP_064596075.1)

57. Cytidylate kinase (dCMP) (CYTK2), EC 2.7.4.25
   ATP + DCMP <=> ADP + DCDP  (cytosol)
   Genes: WP_064599982.1

58. Nucleoside-diphosphate kinase (ATP:dCDP) (NDPK7), EC 2.7.4.6
   ATP + DCDP <=> ADP + DCTP  (cytosol)
   Genes: WP_036116345.1 or WP_064599363.1

59. DCTP deaminase (DCTPD), EC 3.5.4.13
   DCTP + H+ + H2O => DUTP + Ammonium  (cytosol)
   Genes: WP_064594816.1

60. DUTP diphosphatase (DUTPDP), EC 3.6.1.23
   DUTP + H2O => DUMP + H+ + Diphosphate  (cytosol)
   Genes: WP_064596207.1 or WP_064599412.1

61. 5'-nucleotidase (dUMP) (NTD1), EC 3.1.3.89
   DUMP + H2O => Deoxyuridine + Phosphate  (cytosol)
   Genes: WP_064595198.1 or WP_064596902.1 or WP_064598650.1 or WP_064600992.1

62. Deoxyuridine kinase (ATP:Deoxyuridine) (DURIK1), EC 2.7.1.21
   ATP + Deoxyuridine => ADP + DUMP + H+  (cytosol)
   Genes: WP_064593963.1

63. Thymidylate synthase (TMDS), EC 2.1.1.45
   DUMP + 5,10-Methylenetetrahydrofolate => 7,8-Dihydrofolate + DTMP  (cytosol)
   Genes: WP_064595620.1 or WP_064601108.1

64. DTMP kinase (DTMPK), EC 2.7.4.9
   ATP + DTMP <=> ADP + DTDP  (cytosol)
   Genes: WP_064601356.1

65. Nucleoside-diphosphate kinase (ATP:dTDP) (NDPK4), EC 2.7.4.6
   ATP + DTDP <=> ADP + DTTP  (cytosol)
   Genes: WP_036116345.1 or WP_064599363.1

66. Nucleoside triphosphate pyrophosphorylase (dttp) (NTPP7), EC 3.6.1.19
   DTTP + H2O => DTMP + H+ + Diphosphate  (cytosol)
   Genes: WP_064599412.1 or WP_064601049.1

67. 5'-nucleotidase (dTMP) (NTD5), EC 3.1.3.89
   DTMP + H2O => Phosphate + Thymidine  (cytosol)
   Genes: WP_064595198.1 or WP_064596902.1 or WP_064598650.1 or WP_064600992.1

68. Thymidine kinase (ATP:thymidine) (TMDK1), EC 2.7.1.21
   ATP + Thymidine => ADP + DTMP + H+  (cytosol)
   Genes: WP_064593963.1

69. Uridylate kinase (dUMP) (URIDK2r), EC 2.7.4.9
   ATP + DUMP <=> ADP + DUDP  (cytosol)
   Genes: WP_036106019.1

70. Nucleoside-diphosphate kinase (ATP:dUDP) (NDPK6), EC 2.7.4.6
   ATP + DUDP <=> ADP + DUTP  (cytosol)
   Genes: WP_036116345.1 or WP_064599363.1

71. Nucleoside triphosphate pyrophosphorylase (dctp) (NTPP3), EC 3.6.1.65
   DCTP + H2O => DCMP + H+ + Diphosphate  (cytosol)
   Genes: WP_064595745.1 or WP_064599412.1 or WP_064601049.1

72. 5'-nucleotidase (dCMP) (NTD3), EC 3.1.3.89
   DCMP + H2O => Deoxycytidine + Phosphate  (cytosol)
   Genes: WP_064595198.1 or WP_064600992.1

73. Deoxycytidine deaminase (DCYTD), EC 3.5.4.5
   Deoxycytidine + H+ + H2O => Deoxyuridine + Ammonium  (cytosol)
   Genes: WP_064595018.1

74. Ribonucleoside-diphosphate reductase (CDP) (glutaredoxin) (RNDR3b)
   CDP + Glutaredoxin (reduced) => DCDP + Glutaredoxin (oxidized) + H2O  (cytosol)
   Genes: (WP_064595625.1 and WP_064600858.1 and WP_064601022.1) or (WP_064596160.1 and WP_064600858.1 and WP_064601022.1) or (WP_064597599.1 and WP_064600858.1 and WP_064601022.1) or (WP_064599918.1 and WP_064600858.1 and WP_064601022.1)

75. Nucleoside triphosphate pyrophosphorylase (ctp) (NTPP4), EC 3.6.1.8
   CTP + H2O => CMP + H+ + Diphosphate  (cytosol)
   Genes: WP_064595745.1 or WP_064601049.1

76. Ribonucleoside triphosphate reductase  CTP (RNTR3), EC 1.17.4.2
   CTP + Reduced thioredoxin => DCTP + H2O + Oxidized thioredoxin  (cytosol)
   Genes: WP_064598350.1

77. Ribonucleoside-triphosphate reductase (CTP) (flavodoxin) (RNTR3c)
   CTP + Flavodoxin (reduced) - obsolete => DCTP + H2O + Flavodoxin (oxidized) - obsolete  (cytosol)
   Genes: (WP_064598350.1 and WP_064601254.1) or (WP_064598350.1 and WP_074388829.1) or (WP_064596139.1 and WP_064598349.1 and WP_064598350.1 and WP_064601254.1) or (WP_064596139.1 and WP_064598349.1 and WP_064598350.1 and WP_074388829.1)

78. Ribonucleoside-triphosphate reductase (CTP) (flavodoxin) (RNTR3c2)
   CTP + 2 Flavodoxin reduced + 2 H+ => DCTP + 2 Flavodoxin semi oxidized + H2O  (cytosol)
   Genes: (WP_064598350.1 and WP_064601254.1) or (WP_064598350.1 and WP_074388829.1) or (WP_064596139.1 and WP_064598349.1 and WP_064598350.1 and WP_064601254.1) or (WP_064596139.1 and WP_064598349.1 and WP_064598350.1 and WP_074388829.1)

79. Diguanylate cyclase (DGUNC)
   2 GTP => 2 Diphosphate + Cyclic diguanosine monophosphate  (cytosol)
   Genes: WP_064593531.1 or WP_064593705.1 or WP_064594374.1 or WP_064595322.1 or WP_064596612.1 or WP_064598815.1 or WP_064599006.1 or WP_064599427.1 or WP_064599510.1 or WP_064600135.1 or WP_064600230.1 or WP_064600233.1 or WP_064600849.1 or WP_064600851.1 or WP_064601411.1 or WP_082917881.1 or WP_082917893.1

80. GTP amine hydrolysis (spontaneous) (GTPHs)
   GTP + H+ + H2O => Ammonium + XTP  (cytosol)
   Genes: none (spontaneous)

81. Nucleoside triphosphate pyrophosphorylase (xtp) (NTPP11), EC 3.6.1.66
   H2O + XTP => H+ + Diphosphate + Xanthosine 5'-phosphate  (cytosol)
   Genes: WP_064601231.1

82. Linear diguanylate phosphodiesterase (LDGUNPD)
   H2O + 5-Phosphoguanylyl(3->5)guanosine => 2 GMP + H+  (cytosol)

83. Nucleoside-diphosphate kinase (ATP:GDP) (NDPK1), EC 2.7.4.6
   ATP + GDP <=> ADP + GTP  (cytosol)
   Genes: WP_036116345.1 or WP_064599363.1

84. Nucleoside-diphosphate kinase (ATP:UDP) (NDPK2), EC 2.7.4.6
   ATP + UDP <=> ADP + UTP  (cytosol)
   Genes: WP_036116345.1 or WP_064599363.1

85. Nucleoside triphosphate pyrophosphorylase (utp) (NTPP8), EC 3.6.1.8
   H2O + UTP => H+ + Diphosphate + UMP  (cytosol)
   Genes: WP_064601049.1

86. Ribonucleoside triphosphate reductase  UTP (RNTR4), EC 1.17.4.2
   Reduced thioredoxin + UTP => DUTP + H2O + Oxidized thioredoxin  (cytosol)
   Genes: WP_064598350.1

87. Ribonucleoside-triphosphate reductase (UTP) (flavodoxin) (RNTR4c)
   UTP + Flavodoxin (reduced) - obsolete => DUTP + H2O + Flavodoxin (oxidized) - obsolete  (cytosol)
   Genes: (WP_064598350.1 and WP_064601254.1) or (WP_064598350.1 and WP_074388829.1) or (WP_064596139.1 and WP_064598349.1 and WP_064598350.1 and WP_064601254.1) or (WP_064596139.1 and WP_064598349.1 and WP_064598350.1 and WP_074388829.1)

88. Ribonucleoside-triphosphate reductase (UTP) (flavodoxin) (RNTR4c2)
   2 Flavodoxin reduced + 2 H+ + UTP => DUTP + 2 Flavodoxin semi oxidized + H2O  (cytosol)
   Genes: (WP_064598350.1 and WP_064601254.1) or (WP_064598350.1 and WP_074388829.1) or (WP_064596139.1 and WP_064598349.1 and WP_064598350.1 and WP_064601254.1) or (WP_064596139.1 and WP_064598349.1 and WP_064598350.1 and WP_074388829.1)

89. Nicotinate-nucleotide adenylyltransferase (NNATr), EC 2.7.7.18
   ATP + H+ + Nicotinate D-ribonucleotide <=> Deamino-NAD+ + Diphosphate  (cytosol)
   Genes: WP_064599636.1

90. 5'-nucleotidase (XMP) (NTD10pp), EC 3.1.3.5
   H2O + Xanthosine 5'-phosphate => Phosphate + Xanthosine  (periplasm)
   Genes: WP_064596732.1

91. 5'-nucleotidase (IMP) (NTD11pp), EC 3.1.3.5
   H2O + IMP => Inosine + Phosphate  (periplasm)
   Genes: WP_064596732.1

92. 5'-nucleotidase (dIMP) (periplasm) (NTD12pp)
   DIMP + H2O => Deoxyinosine + Phosphate  (periplasm)
   Genes: WP_064596732.1

93. 5'-nucleotidase (dUMP) (NTD1pp), EC 3.1.3.89
   DUMP + H2O => Deoxyuridine + Phosphate  (periplasm)
   Genes: WP_064596732.1

94. 5'-nucleotidase (UMP) (NTD2pp), EC 3.1.3.5
   H2O + UMP => Phosphate + Uridine  (periplasm)
   Genes: WP_064596732.1

95. 5'-nucleotidase (dCMP) (NTD3pp), EC 3.1.3.89
   DCMP + H2O => Deoxycytidine + Phosphate  (periplasm)
   Genes: WP_064596732.1

96. 5'-nucleotidase (CMP) (NTD4), EC 3.1.3.91
   CMP + H2O => Cytidine + Phosphate  (cytosol)
   Genes: WP_064600992.1

97. Cytidine deaminase (CYTD), EC 3.5.4.5
   Cytidine + H+ + H2O => Ammonium + Uridine  (cytosol)
   Genes: WP_064595018.1

98. Cytidine kinase (GTP) (CYTDK2), EC 2.7.1.48
   Cytidine + GTP => CMP + GDP + H+  (cytosol)
   Genes: WP_064594818.1

99. 5'-nucleotidase (CMP) (NTD4pp), EC 3.1.3.91
   CMP + H2O => Cytidine + Phosphate  (periplasm)
   Genes: WP_064596732.1

100. 5'-nucleotidase (dTMP) (NTD5pp), EC 3.1.3.89
   DTMP + H2O => Phosphate + Thymidine  (periplasm)
   Genes: WP_064596732.1

101. 5'-nucleotidase (dAMP) (NTD6pp), EC 3.1.3.89
   DAMP + H2O => Deoxyadenosine + Phosphate  (periplasm)
   Genes: WP_064596732.1

102. 5'-nucleotidase (AMP) (NTD7), EC 3.1.3.5
   AMP + H2O => Adenosine + Phosphate  (cytosol)
   Genes: WP_064600992.1

103. Adenosine deaminase (ADA), EC 3.5.4.4
   Adenosine + H+ + H2O => Inosine + Ammonium  (cytosol)
   Genes: WP_064595797.1 or WP_064595809.1

104. Adenosine kinase (ADNK1), EC 2.7.1.74
   Adenosine + ATP => ADP + AMP + H+  (cytosol)
   Genes: WP_064599363.1

105. 5'-nucleotidase (AMP) (NTD7pp), EC 3.1.3.5
   AMP + H2O => Adenosine + Phosphate  (periplasm)
   Genes: WP_064596732.1

106. 5'-nucleotidase (dGMP) (NTD8pp), EC 3.1.3.89
   DGMP + H2O => Deoxyguanosine + Phosphate  (periplasm)
   Genes: WP_064596732.1

107. 5'-nucleotidase (GMP) (NTD9pp), EC 3.1.3.5
   GMP + H2O => Guanosine + Phosphate  (periplasm)
   Genes: WP_064596732.1

108. Nucleoside-triphosphatase (GTP) (NTP3), EC 3.6.5.6
   GTP + H2O => GDP + H+ + Phosphate  (cytosol)
   Genes: WP_074388813.1

109. Nucleoside-triphosphatase (GTP) (periplasm) (NTP3pp), EC 3.6.5.6
   GTP + H2O => GDP + H+ + Phosphate  (periplasm)
   Genes: WP_064597348.1

110. Nucleoside triphosphate pyrophosphorylase (gtp) (NTPP2), EC 3.6.1.8
   GTP + H2O => GMP + H+ + Diphosphate  (cytosol)
   Genes: WP_064598822.1 or WP_064601049.1

111. Nucleoside triphosphate pyrophosphorylase (atp) (NTPP6), EC 3.6.1.8
   ATP + H2O => AMP + H+ + Diphosphate  (cytosol)
   Genes: WP_064601049.1

112. Nucleoside triphosphate tripolyhydrolase (NTPTP2)
   GTP + H2O => Guanosine + Inorganic triphosphate  (cytosol)
   Genes: WP_064598912.1

113. Ribonucleoside-diphosphate reductase (ADP) (RNDR1), EC 1.17.4.1
   ADP + Reduced thioredoxin => DADP + H2O + Oxidized thioredoxin  (cytosol)
   Genes: WP_036115406.1 or WP_064596075.1 or (WP_036115937.1 and WP_064595149.1) or (WP_036115406.1 and WP_036115937.1 and WP_064595149.1) or (WP_036115937.1 and WP_064595149.1 and WP_064596075.1)

114. Deoxyadenylate kinase (DADK), EC 2.7.4.3
   ATP + DAMP <=> ADP + DADP  (cytosol)
   Genes: WP_064599363.1 or WP_064600435.1

115. Nucleoside-diphosphate kinase (ATP:dADP) (NDPK8), EC 2.7.4.6
   ATP + DADP <=> ADP + DATP  (cytosol)
   Genes: WP_036116345.1 or WP_064599363.1

116. DATP amine hydrolysis (spontaneous) (DATPHs)
   DATP + H+ + H2O => DITP + Ammonium  (cytosol)
   Genes: none (spontaneous)

117. Nucleoside triphosphate pyrophosphorylase (ditp) (NTPP10), EC 3.6.1.66
   DITP + H2O => DIMP + H+ + Diphosphate  (cytosol)
   Genes: WP_064601231.1

118. 5'-nucleotidase (dIMP) (NTD12)
   DIMP + H2O => Deoxyinosine + Phosphate  (cytosol)
   Genes: WP_064595198.1 or WP_064600992.1

119. Nucleoside triphosphate pyrophosphorylase (datp) (NTPP5), EC 3.6.1.19
   DATP + H2O => DAMP + H+ + Diphosphate  (cytosol)
   Genes: WP_064594192.1 or WP_064601049.1

120. 5'-nucleotidase (dAMP) (NTD6), EC 3.1.3.89
   DAMP + H2O => Deoxyadenosine + Phosphate  (cytosol)
   Genes: WP_064595198.1 or WP_064600992.1

121. Deoxyadenosine deaminase (DADA), EC 3.5.4.4
   Deoxyadenosine + H+ + H2O => Deoxyinosine + Ammonium  (cytosol)
   Genes: WP_064595797.1 or WP_064595809.1

122. Ribonucleoside-diphosphate reductase (ADP) (glutaredoxin) (RNDR1b)
   ADP + Glutaredoxin (reduced) => DADP + Glutaredoxin (oxidized) + H2O  (cytosol)
   Genes: (WP_064595625.1 and WP_064600858.1 and WP_064601022.1) or (WP_064596160.1 and WP_064600858.1 and WP_064601022.1) or (WP_064597599.1 and WP_064600858.1 and WP_064601022.1) or (WP_064599918.1 and WP_064600858.1 and WP_064601022.1)

123. Ribonucleoside-diphosphate reductase (GDP) (RNDR2), EC 1.17.4.1
   GDP + Reduced thioredoxin => DGDP + H2O + Oxidized thioredoxin  (cytosol)
   Genes: WP_036115406.1 or WP_064596075.1 or (WP_036115937.1 and WP_064595149.1) or (WP_036115406.1 and WP_036115937.1 and WP_064595149.1) or (WP_036115937.1 and WP_064595149.1 and WP_064596075.1)

124. Deoxyguanylate kinase (dGMP:ATP) (DGK1), EC 2.7.4.8
   ATP + DGMP <=> ADP + DGDP  (cytosol)
   Genes: WP_064596238.1

125. Nucleoside-diphosphate kinase (ATP:dGDP) (NDPK5), EC 2.7.4.6
   ATP + DGDP <=> ADP + DGTP  (cytosol)
   Genes: WP_036116345.1 or WP_064599363.1

126. Nucleoside triphosphate pyrophosphorylase (dgtp) (NTPP1), EC 3.6.1.19
   DGTP + H2O => DGMP + H+ + Diphosphate  (cytosol)
   Genes: WP_064598822.1 or WP_064601049.1

127. 5'-nucleotidase (dGMP) (NTD8), EC 3.1.3.89
   DGMP + H2O => Deoxyguanosine + Phosphate  (cytosol)
   Genes: WP_064595198.1 or WP_064600992.1

128. Nucleoside triphosphate tripolyhydrolase (NTPTP1), EC 3.1.5.1
   DGTP + H2O => Deoxyguanosine + Inorganic triphosphate  (cytosol)
   Genes: WP_064598912.1

129. Ribonucleoside-diphosphate reductase (GDP) (glutaredoxin) (RNDR2b)
   GDP + Glutaredoxin (reduced) => DGDP + Glutaredoxin (oxidized) + H2O  (cytosol)
   Genes: (WP_064595625.1 and WP_064600858.1 and WP_064601022.1) or (WP_064596160.1 and WP_064600858.1 and WP_064601022.1) or (WP_064597599.1 and WP_064600858.1 and WP_064601022.1) or (WP_064599918.1 and WP_064600858.1 and WP_064601022.1)

130. Ribonucleoside-diphosphate reductase (UDP) (RNDR4), EC 1.17.4.1
   Reduced thioredoxin + UDP => DUDP + H2O + Oxidized thioredoxin  (cytosol)
   Genes: WP_036115406.1 or WP_064596075.1 or (WP_036115937.1 and WP_064595149.1) or (WP_036115406.1 and WP_036115937.1 and WP_064595149.1) or (WP_036115937.1 and WP_064595149.1 and WP_064596075.1)

131. Ribonucleoside-diphosphate reductase (UDP) (glutaredoxin) (RNDR4b)
   Glutaredoxin (reduced) + UDP => DUDP + Glutaredoxin (oxidized) + H2O  (cytosol)
   Genes: (WP_064595625.1 and WP_064600858.1 and WP_064601022.1) or (WP_064596160.1 and WP_064600858.1 and WP_064601022.1) or (WP_064597599.1 and WP_064600858.1 and WP_064601022.1) or (WP_064599918.1 and WP_064600858.1 and WP_064601022.1)

132. Ribonucleoside triphosphate reductase  ATP (RNTR1), EC 1.17.4.2
   ATP + Reduced thioredoxin => DATP + H2O + Oxidized thioredoxin  (cytosol)
   Genes: WP_064598350.1

133. Ribonucleoside-triphosphate reductase (ATP) (flavodoxin) (RNTR1c)
   ATP + Flavodoxin (reduced) - obsolete => DATP + H2O + Flavodoxin (oxidized) - obsolete  (cytosol)
   Genes: (WP_064598350.1 and WP_064601254.1) or (WP_064598350.1 and WP_074388829.1) or (WP_064596139.1 and WP_064598349.1 and WP_064598350.1 and WP_064601254.1) or (WP_064596139.1 and WP_064598349.1 and WP_064598350.1 and WP_074388829.1)

134. Ribonucleoside-triphosphate reductase (ATP) (flavodoxin) (RNTR1c2)
   ATP + 2 Flavodoxin reduced + 2 H+ => DATP + 2 Flavodoxin semi oxidized + H2O  (cytosol)
   Genes: (WP_064598350.1 and WP_064601254.1) or (WP_064598350.1 and WP_074388829.1) or (WP_064596139.1 and WP_064598349.1 and WP_064598350.1 and WP_064601254.1) or (WP_064596139.1 and WP_064598349.1 and WP_064598350.1 and WP_074388829.1)

135. Ribonucleoside triphosphate reductase  GTP (RNTR2), EC 1.17.4.2
   GTP + Reduced thioredoxin => DGTP + H2O + Oxidized thioredoxin  (cytosol)
   Genes: WP_064598350.1

136. Ribonucleoside-triphosphate reductase (GTP) (flavodoxin) (RNTR2c)
   GTP + Flavodoxin (reduced) - obsolete => DGTP + H2O + Flavodoxin (oxidized) - obsolete  (cytosol)
   Genes: (WP_064598350.1 and WP_064601254.1) or (WP_064598350.1 and WP_074388829.1) or (WP_064596139.1 and WP_064598349.1 and WP_064598350.1 and WP_064601254.1) or (WP_064596139.1 and WP_064598349.1 and WP_064598350.1 and WP_074388829.1)

137. Ribonucleoside-triphosphate reductase (GTP) (flavodoxin) (RNTR2c2)
   2 Flavodoxin reduced + GTP + 2 H+ => DGTP + 2 Flavodoxin semi oxidized + H2O  (cytosol)
   Genes: (WP_064598350.1 and WP_064601254.1) or (WP_064598350.1 and WP_074388829.1) or (WP_064596139.1 and WP_064598349.1 and WP_064598350.1 and WP_064601254.1) or (WP_064596139.1 and WP_064598349.1 and WP_064598350.1 and WP_074388829.1)

Genes: WP_064600121.1, WP_064595797.1, WP_064595809.1, WP_064599363.1, WP_064596889.1, WP_064597990.1, WP_064598076.1, WP_064600410.1, WP_064599355.1, WP_064594452.1, WP_064598742.1, WP_064601187.1, WP_064597976.1, WP_082917836.1, WP_064595018.1, WP_064594818.1, WP_064599982.1, WP_064600435.1, WP_064594816.1, WP_064596238.1, WP_064593531.1, WP_064593705.1, WP_064594374.1, WP_064595322.1, WP_064596612.1, WP_064598815.1, WP_064599006.1, WP_064599427.1, WP_064599510.1, WP_064600135.1, WP_064600230.1, WP_064600233.1, WP_064600849.1, WP_064600851.1, WP_064601411.1, WP_082917881.1, WP_082917893.1, WP_064601356.1, WP_064593963.1, WP_036106415.1, WP_064598666.1, WP_064596207.1, WP_064599412.1, WP_064599365.1, WP_064593456.1, WP_064596430.1, WP_074388816.1, WP_064593458.1, WP_064593460.1, WP_064598731.1, WP_064595411.1, WP_064600118.1, WP_036116345.1, WP_064599636.1, WP_064595198.1, WP_064596902.1, WP_064598650.1, WP_064600992.1, WP_064596732.1, WP_064598682.1, WP_074388813.1, WP_064597348.1, WP_064598822.1, WP_064601049.1, WP_064601231.1, WP_064595745.1, WP_064594192.1, WP_064598912.1, WP_064596611.1, WP_064596816.1, WP_064597482.1, WP_064600409.1, WP_064600124.1, WP_036115512.1, WP_064600116.1, WP_064600130.1, WP_036115406.1, WP_064596075.1, WP_036115937.1, WP_064595149.1, WP_064595625.1, WP_064600858.1, WP_064601022.1, WP_064596160.1, WP_064597599.1, WP_064599918.1, WP_064598350.1, WP_064601254.1, WP_074388829.1, WP_064596139.1, WP_064598349.1, WP_064595620.1, WP_064601108.1, WP_036106019.1, WP_064595901.1, WP_064600127.1